MapMan bin: Coenzyme metabolism > iron-sulfur cluster assembly machinery > plastidial SUF system > assembly phase > SUF-BCD scaffold complex > component SUF-C
Species: Arabidopsis thaliana
Database: MapMan bin assignment (PLAZA 5.0)
Identifier: 7.11.1.1.1.2
Parent bin: Coenzyme metabolism > iron-sulfur cluster assembly machinery > plastidial SUF system > assembly phase > SUF-BCD scaffold complex

Genes assigned to this bin (1):
- NAP7 (non-intrinsic ABC protein 7)
